NEK10: predicted functional interactions
Reactome functional interaction network. Organism: Homo sapiens.

NEK10 has a predicted functional interaction (classifier score) with MAP3K6 (0.89), NEK1 (0.89), NEK3 (0.89), TBCK (0.90).